AGORA2 Clostridiales incertae sedis nov ERR2221176: Glycerophospholipid metabolism
Organism: Clostridiales incertae sedis nov ERR2221176
91 reactions and 20 genes.

1. 1-tetradecanoyl-sn-glycerol 3-phosphate O-acyltransferase (n-C14:0), EC 2.3.1.51
   1-tetradecanoyl-sn-glycerol 3-phosphate + Myristoyl-ACP (n-C14:0ACP) => acyl carrier protein + 1,2-ditetradecanoyl-sn-glycerol 3-phosphate  (cytosol)
   Genes: Clostridiales_incertae_sedis_nov_ERR2221176.RAST.CDS.2500 or Clostridiales_incertae_sedis_nov_ERR2221176.RAST.CDS.1839
   MetaNetX MNXR81582

2. CDP-diacylglycerol synthetase (n-C14:0), EC 2.7.7.41
   CTP + proton + 1,2-ditetradecanoyl-sn-glycerol 3-phosphate => CDP-1,2-ditetradecanoylglycerol + Diphosphate  (cytosol)
   Genes: Clostridiales_incertae_sedis_nov_ERR2221176.RAST.CDS.3707
   MetaNetX MNXR82152

3. Phosphatidylglycerol synthase (n-C14:0), EC 2.7.8.5
   CDP-1,2-ditetradecanoylglycerol + Glycerol 3-phosphate => CMP + proton + Phosphatidylglycerophosphate (ditetradecanoyl, n-C14:0)  (cytosol)
   Genes: Clostridiales_incertae_sedis_nov_ERR2221176.RAST.CDS.3867
   MetaNetX MNXR69693

4. 1-octadec-7-enoyl-sn-glycerol 3-phosphate O-acyltransferase (n-C18:1), EC 2.3.1.51
   1-octadec-11-enoyl-sn-glycerol 3-phosphate + cis-octadec-11-enoyl-[acyl-carrier protein] (n-C18:1) => acyl carrier protein + 1,2-dioctadec-11-enoyl-sn-glycerol 3-phosphate  (cytosol)
   Genes: Clostridiales_incertae_sedis_nov_ERR2221176.RAST.CDS.1839 or Clostridiales_incertae_sedis_nov_ERR2221176.RAST.CDS.2500
   MetaNetX MNXR81588

5. CDP-diacylglycerol synthetase (n-C18:1), EC 2.7.7.41
   CTP + proton + 1,2-dioctadec-11-enoyl-sn-glycerol 3-phosphate => CDP-1,2-dioctadec-11-enoylglycerol + Diphosphate  (cytosol)
   Genes: Clostridiales_incertae_sedis_nov_ERR2221176.RAST.CDS.3707
   MetaNetX MNXR68654

6. Phosphatidylglycerol synthase (n-C18:1), EC 2.7.8.5
   CDP-1,2-dioctadec-11-enoylglycerol + Glycerol 3-phosphate => CMP + proton + Phosphatidylglycerophosphate (dioctadec-11-enoyl, n-C18:1)  (cytosol)
   Genes: Clostridiales_incertae_sedis_nov_ERR2221176.RAST.CDS.3867
   MetaNetX MNXR69699

7. anteisoheptadecanoyl-UDP-glucosyltransferase (monoglucosyl)
   1,2-Dianteisoheptadecanoyl-sn-glycerol + UDPglucose <=> proton + Monoglucosyl-1,2 dianteisoheptadecanoylglycerol + UDP  (cytosol)
   Genes: Clostridiales_incertae_sedis_nov_ERR2221176.RAST.CDS.1620
   MetaNetX MNXR80529

8. anteisoheptadecanoyl-UDP-glucosyltransferase (diglucosyl)
   Monoglucosyl-1,2 dianteisoheptadecanoylglycerol + UDPglucose <=> Diglucosyl-1,2 dianteisoheptadecanoylglycerol + proton + UDP  (cytosol)
   Genes: Clostridiales_incertae_sedis_nov_ERR2221176.RAST.CDS.1620
   MetaNetX MNXR80520

9. anteisopentadecanoyl-UDP-glucosyltransferase (monoglucosyl)
   1,2-Dianteisopentadecanoyl-sn-glycerol + UDPglucose <=> proton + Monoglucosyl-1,2 dianteisopentadecanoylglycerol + UDP  (cytosol)
   Genes: Clostridiales_incertae_sedis_nov_ERR2221176.RAST.CDS.1620
   MetaNetX MNXR80532

10. anteisopentadecanoyl-UDP-glucosyltransferase (diglucosyl)
   Monoglucosyl-1,2 dianteisopentadecanoylglycerol + UDPglucose <=> Diglucosyl-1,2 dianteisopentadecanoylglycerol + proton + UDP  (cytosol)
   Genes: Clostridiales_incertae_sedis_nov_ERR2221176.RAST.CDS.1620
   MetaNetX MNXR80523

11. diacylglycerol kinase (n-C18:0), EC 2.7.1.107
   1,2-Diacyl-sn-glycerol (dioctadecanoyl, n-C18:0) + ATP => ADP + proton + 1,2-dioctadecanoyl-sn-glycerol 3-phosphate  (cytosol)
   MetaNetX MNXR94183

12. CDP-diacylglycerol synthetase (n-C18:0), EC 2.7.7.41
   CTP + proton + 1,2-dioctadecanoyl-sn-glycerol 3-phosphate => CDP-1,2-dioctadecanoylglycerol + Diphosphate  (cytosol)
   Genes: Clostridiales_incertae_sedis_nov_ERR2221176.RAST.CDS.3707
   MetaNetX MNXR82154

13. Phosphatidylglycerol synthase (n-C18:0), EC 2.7.8.5
   CDP-1,2-dioctadecanoylglycerol + Glycerol 3-phosphate => CMP + proton + Phosphatidylglycerophosphate (dioctadecanoyl, n-C18:0)  (cytosol)
   Genes: Clostridiales_incertae_sedis_nov_ERR2221176.RAST.CDS.3867
   MetaNetX MNXR69698

14. phosphatidylglycerol phosphate phosphatase (n-C18:0), EC 3.1.3.27
   Water + Phosphatidylglycerophosphate (dioctadecanoyl, n-C18:0) => Phosphatidylglycerol (dioctadecanoyl, n-C18:0) + hydrogenphosphate  (cytosol)
   MetaNetX MNXR69686

15. stearoyl-cardiolipin synthase, EC 2.7.8.-
   2 Phosphatidylglycerol (dioctadecanoyl, n-C18:0) <=> cardiolipin (tetraoctadecanoyl, n-C18:0) + Glycerol  (cytosol)
   MetaNetX MNXR80555

16. Glycerol Kinase, EC 2.7.1.30
   ATP + Glycerol => ADP + Glycerol 3-phosphate + proton  (cytosol)
   Genes: Clostridiales_incertae_sedis_nov_ERR2221176.RAST.CDS.3614 or Clostridiales_incertae_sedis_nov_ERR2221176.RAST.CDS.2597
   Rhea 21647; KEGG R00847; MetaNetX MNXR100348

17. glycerol-3-phosphate acyltransferase (C12:0), EC 2.3.1.15
   Dodecanoyl-ACP (n-C12:0ACP) + Glycerol 3-phosphate => 1-acyl-sn-glycerol 3-phosphate(2-) + acyl carrier protein  (cytosol)
   Genes: Clostridiales_incertae_sedis_nov_ERR2221176.RAST.CDS.1040 or Clostridiales_incertae_sedis_nov_ERR2221176.RAST.CDS.602
   MetaNetX MNXR55513

18. Lysophospholipase L1 (2-acylglycerophosphotidate, n-C12:0), EC 3.1.1.5
   1-acyl-sn-glycerol 3-phosphate(2-) + Water => laurate + Glycerol 3-phosphate + proton  (cytosol)
   Genes: Clostridiales_incertae_sedis_nov_ERR2221176.RAST.CDS.2843
   MetaNetX MNXR3269

19. glycerol-3-phosphate acyltransferase (C14:1), EC 2.3.1.15
   Glycerol 3-phosphate + cis-tetradec-7-enoyl-[acyl-carrier protein] (n-C14:1) => 1-tetradec-7-enoyl-sn-glycerol 3-phosphate + acyl carrier protein  (cytosol)
   Genes: Clostridiales_incertae_sedis_nov_ERR2221176.RAST.CDS.602 or Clostridiales_incertae_sedis_nov_ERR2221176.RAST.CDS.1040
   MetaNetX MNXR69066

20. Lysophospholipase L1 (2-acylglycerophosphotidate, n-C14:1), EC 3.1.1.5
   1-tetradec-7-enoyl-sn-glycerol 3-phosphate + Water => Glycerol 3-phosphate + proton + tetradecenoate (n-C14:1)  (cytosol)
   Genes: Clostridiales_incertae_sedis_nov_ERR2221176.RAST.CDS.2843
   MetaNetX MNXR69333

21. glycerol-3-phosphate acyltransferase (C16:0), EC 2.3.1.15
   Glycerol 3-phosphate + Palmitoyl-ACP (n-C16:0ACP) => 1-hexadecanoyl-sn-glycerol 3-phosphate + acyl carrier protein  (cytosol)
   Genes: Clostridiales_incertae_sedis_nov_ERR2221176.RAST.CDS.1040 or Clostridiales_incertae_sedis_nov_ERR2221176.RAST.CDS.602
   MetaNetX MNXR69067

22. Lysophospholipase L1 (2-acylglycerophosphotidate, n-C16:0), EC 3.1.1.5
   1-hexadecanoyl-sn-glycerol 3-phosphate + Water => Glycerol 3-phosphate + proton + Hexadecanoate (n-C16:0)  (cytosol)
   Genes: Clostridiales_incertae_sedis_nov_ERR2221176.RAST.CDS.2843
   MetaNetX MNXR69334

23. glycerol-3-phosphate cytidylyltransferase, EC 2.7.7.39
   CTP + Glycerol 3-phosphate + proton => CDPglycerol + Diphosphate  (cytosol)
   MetaNetX MNXR99874

24. Glycerol-3-Phosphate Dehydrogenase (NAD), EC 1.1.1.94
   Glycerol 3-phosphate + Nicotinamide adenine dinucleotide <=> Dihydroxyacetone phosphate + proton + Nicotinamide adenine dinucleotide - reduced  (cytosol)
   Genes: Clostridiales_incertae_sedis_nov_ERR2221176.RAST.CDS.1120
   MetaNetX MNXR2438

25. glycerol-3-phosphate dehydrogenase (NADP), EC 1.1.1.94
   Glycerol 3-phosphate + Nicotinamide adenine dinucleotide phosphate => Dihydroxyacetone phosphate + proton + Nicotinamide adenine dinucleotide phosphate - reduced  (cytosol)
   Genes: Clostridiales_incertae_sedis_nov_ERR2221176.RAST.CDS.1120
   Rhea 11099; KEGG R00844; MetaNetX MNXR99877

26. Phosphatidylglycerol synthase (n-C12:0), EC 2.7.8.5
   CDP-1,2-didodecanoylglycerol + Glycerol 3-phosphate => CMP + proton + Phosphatidylglycerophosphate (didodecanoyl, n-C12:0)  (cytosol)
   Genes: Clostridiales_incertae_sedis_nov_ERR2221176.RAST.CDS.3867
   MetaNetX MNXR69692

27. Phosphatidylglycerol synthase (n-C14:1), EC 2.7.8.5
   CDP-1,2-ditetradec-7-enoylglycerol + Glycerol 3-phosphate => CMP + proton + Phosphatidylglycerophosphate (ditetradec-7-enoyl, n-C14:1)  (cytosol)
   Genes: Clostridiales_incertae_sedis_nov_ERR2221176.RAST.CDS.3867
   MetaNetX MNXR69694

28. Phosphatidylglycerol synthase (n-C16:0), EC 2.7.8.5
   CDP-1,2-dihexadecanoylglycerol + Glycerol 3-phosphate => CMP + proton + Phosphatidylglycerophosphate (dihexadecanoyl, n-C16:0)  (cytosol)
   Genes: Clostridiales_incertae_sedis_nov_ERR2221176.RAST.CDS.3867
   MetaNetX MNXR69695

29. Phosphatidylglycerol synthase (n-C16:1), EC 2.7.8.5
   CDP-1,2-dihexadec-9-enoylglycerol + Glycerol 3-phosphate => CMP + proton + Phosphatidylglycerophosphate (dihexadec-9-enoyl, n-C16:1)  (cytosol)
   Genes: Clostridiales_incertae_sedis_nov_ERR2221176.RAST.CDS.3867
   MetaNetX MNXR69697

30. anteisopentadecanoyl-CDPdiacylglycerolsn-glycerol-3-phosphate 3-phosphatidyltransferase, EC 2.7.8.5
   CDP-1,2-dianteisopentadecanoylglycerol (12-methyl-tetradecanoyl, anteiso-C15) + Glycerol 3-phosphate => CMP + proton + Phosphatidylglycerophosphate (12-methyl-tetradecanoyl, anteiso-C15)  (cytosol)
   Genes: Clostridiales_incertae_sedis_nov_ERR2221176.RAST.CDS.3867
   MetaNetX MNXR28720

31. anteisoheptadecanoyl-CDPdiacylglycerolsn-glycerol-3-phosphate 3-phosphatidyltransferase, EC 2.7.8.5
   CDP-1,2-dianteisoheptadecanoylglycerol (14-methyl-hexadecanoyl, anteiso-C17) + Glycerol 3-phosphate => CMP + proton + Phosphatidylglycerophosphate (14-methyl-hexadecanoyl, anteiso-C17)  (cytosol)
   Genes: Clostridiales_incertae_sedis_nov_ERR2221176.RAST.CDS.3867
   MetaNetX MNXR28717

32. isotetradecanoyl-CDPdiacylglycerolsn-glycerol-3-phosphate 3-phosphatidyltransferase, EC 2.7.8.5
   CDP-1,2-diisotetradecanoylglycerol (12-methyl-tridecanoyl, iso-C14) + Glycerol 3-phosphate => CMP + proton + Phosphatidylglycerophosphate (12-methyltridecanoyl, iso-C14)  (cytosol)
   Genes: Clostridiales_incertae_sedis_nov_ERR2221176.RAST.CDS.3867
   MetaNetX MNXR28718

33. isopentadecanoyl-CDPdiacylglycerolsn-glycerol-3-phosphate 3-phosphatidyltransferase, EC 2.7.8.5
   CDP-1,2-diisopentadecanoylglycerol (13-methyl-tetradecanoyl, iso-C15) + Glycerol 3-phosphate => CMP + proton + Phosphatidylglycerophosphate (13-methyltetradecanoyl, iso-C15)  (cytosol)
   Genes: Clostridiales_incertae_sedis_nov_ERR2221176.RAST.CDS.3867
   MetaNetX MNXR28719

34. isohexadecanoyl-CDPdiacylglycerolsn-glycerol-3-phosphate 3-phosphatidyltransferase, EC 2.7.8.5
   CDP-1,2-diisohexadecanoylglycerol (14-methyl-pentadecanoyl, iso-C16) + Glycerol 3-phosphate => CMP + proton + Phosphatidylglycerophosphate (14-methylpentadecanoyl, iso-C16)  (cytosol)
   Genes: Clostridiales_incertae_sedis_nov_ERR2221176.RAST.CDS.3867
   MetaNetX MNXR28721

35. isoheptadecanoyl-CDPdiacylglycerolsn-glycerol-3-phosphate 3-phosphatidyltransferase, EC 2.7.8.5
   CDP-1,2-diisoheptadecanoylglycerol (15-methyl-hexadecanoyl, iso-C17) + Glycerol 3-phosphate => CMP + proton + Phosphatidylglycerophosphate (15-methyl-hexadecanoyl, iso-C17)  (cytosol)
   Genes: Clostridiales_incertae_sedis_nov_ERR2221176.RAST.CDS.3867
   MetaNetX MNXR28716

36. Phosphatidylserine syntase (n-C18:0), EC 2.7.8.8
   CDP-1,2-dioctadecanoylglycerol + L-serine => CMP + proton + phosphatidylserine (dioctadecanoyl, n-C18:0)  (cytosol)
   MetaNetX MNXR69817

37. Phosphatidylserine decarboxylase (n-C18:0), EC 4.1.1.65
   proton + phosphatidylserine (dioctadecanoyl, n-C18:0) => Carbon dioxide + phosphatidylethanolamine (dioctadecanoyl, n-C18:0)  (cytosol)
   MetaNetX MNXR69806

38. CDP-diacylglycerol synthetase (n-C12:0), EC 2.7.7.41
   CTP + proton + 1,2-didodecanoyl-sn-glycerol 3-phosphate => CDP-1,2-didodecanoylglycerol + Diphosphate  (cytosol)
   Genes: Clostridiales_incertae_sedis_nov_ERR2221176.RAST.CDS.3707
   MetaNetX MNXR68647

39. CDP-diacylglycerol synthetase (n-C14:1), EC 2.7.7.41
   CTP + proton + 1,2-ditetradec-7-enoyl-sn-glycerol 3-phosphate => CDP-1,2-ditetradec-7-enoylglycerol + Diphosphate  (cytosol)
   Genes: Clostridiales_incertae_sedis_nov_ERR2221176.RAST.CDS.3707
   MetaNetX MNXR68649

40. CDP-diacylglycerol synthetase (n-C16:0), EC 2.7.7.41
   CTP + proton + 1,2-dihexadecanoyl-sn-glycerol 3-phosphate => CDP-1,2-dihexadecanoylglycerol + Diphosphate  (cytosol)
   Genes: Clostridiales_incertae_sedis_nov_ERR2221176.RAST.CDS.3707
   MetaNetX MNXR82153

41. CDP-diacylglycerol synthetase (n-C16:1), EC 2.7.7.41
   CTP + proton + 1,2-dihexadec-9-enoyl-sn-glycerol 3-phosphate => CDP-1,2-dihexadec-9-enoylglycerol + Diphosphate  (cytosol)
   Genes: Clostridiales_incertae_sedis_nov_ERR2221176.RAST.CDS.3707
   MetaNetX MNXR68652

42. anteisopentadecanoyl-phosphatidate cytidylyltransferase, EC 2.7.7.41
   CTP + proton + 1,2-dianteisopentadecanoyl-sn-glycerol 3-phosphate (12-methyl-tetradecanoyl, anteiso-C15) => CDP-1,2-dianteisopentadecanoylglycerol (12-methyl-tetradecanoyl, anteiso-C15) + Diphosphate  (cytosol)
   Genes: Clostridiales_incertae_sedis_nov_ERR2221176.RAST.CDS.3707
   MetaNetX MNXR80505

43. anteisoheptadecanoyl-phosphatidate cytidylyltransferase, EC 2.7.7.41
   CTP + proton + 1,2-dianteisoheptadecanoyl-sn-glycerol 3-phosphate (14-methyl-hexadecanoyl, anteiso-C17) => CDP-1,2-dianteisoheptadecanoylglycerol (14-methyl-hexadecanoyl, anteiso-C17) + Diphosphate  (cytosol)
   Genes: Clostridiales_incertae_sedis_nov_ERR2221176.RAST.CDS.3707
   MetaNetX MNXR80502

44. isotetradecanoyl-phosphatidate cytidylyltransferase, EC 2.7.7.41
   CTP + proton + 1,2-diisotetradecanoyl-sn-glycerol 3-phosphate (12-methyl-tridecanoyl, iso-C14) => CDP-1,2-diisotetradecanoylglycerol (12-methyl-tridecanoyl, iso-C14) + Diphosphate  (cytosol)
   Genes: Clostridiales_incertae_sedis_nov_ERR2221176.RAST.CDS.3707
   MetaNetX MNXR80503

45. isopentadecanoyl-phosphatidate cytidylyltransferase, EC 2.7.7.41
   CTP + proton + 1,2-diisopentadecanoyl-sn-glycerol 3-phosphate (13-methyl-tetradecanoyl, iso-C15) => CDP-1,2-diisopentadecanoylglycerol (13-methyl-tetradecanoyl, iso-C15) + Diphosphate  (cytosol)
   Genes: Clostridiales_incertae_sedis_nov_ERR2221176.RAST.CDS.3707
   MetaNetX MNXR80504

46. isohexadecanoyl-phosphatidate cytidylyltransferase, EC 2.7.7.41
   CTP + proton + 1,2-diisohexadecanoyl-sn-glycerol 3-phosphate (14-methyl-pentadecanoyl, iso-C16) => CDP-1,2-diisohexadecanoylglycerol (14-methyl-pentadecanoyl, iso-C16) + Diphosphate  (cytosol)
   Genes: Clostridiales_incertae_sedis_nov_ERR2221176.RAST.CDS.3707
   MetaNetX MNXR80506

47. isoheptadecanoyl-phosphatidate cytidylyltransferase, EC 2.7.7.41
   CTP + proton + 1,2-diisoheptadecanoyl-sn-glycerol 3-phosphate (15-methyl-hexadecanoyl, iso-C17) => CDP-1,2-diisoheptadecanoylglycerol (15-methyl-hexadecanoyl, iso-C17) + Diphosphate  (cytosol)
   Genes: Clostridiales_incertae_sedis_nov_ERR2221176.RAST.CDS.3707
   MetaNetX MNXR80501

48. dihydroxyacetone kinase, EC 2.7.1.29
   ATP + glycerone => ADP + Dihydroxyacetone phosphate + proton  (cytosol)
   Genes: Clostridiales_incertae_sedis_nov_ERR2221176.RAST.CDS.1115 or Clostridiales_incertae_sedis_nov_ERR2221176.RAST.CDS.1116
   MetaNetX MNXR1537

49. Glycerophosphodiester Phosphodiesterase (Glycerophosphocholine), EC 3.1.4.2, 3.1.4.46
   sn-Glycero-3-phosphocholine + Water => Choline + Glycerol 3-phosphate + proton  (cytosol)
   Genes: Clostridiales_incertae_sedis_nov_ERR2221176.RAST.CDS.1651 or Clostridiales_incertae_sedis_nov_ERR2221176.RAST.CDS.3542 or Clostridiales_incertae_sedis_nov_ERR2221176.RAST.CDS.1811 or Clostridiales_incertae_sedis_nov_ERR2221176.RAST.CDS.1438
   Rhea 16064; KEGG R01030; MetaNetX MNXR100410

50. Glycerophosphodiester phosphodiesterase (Glycerophosphoserine), EC 3.1.4.46
   Glycerophosphoserine + Water => Glycerol 3-phosphate + proton + L-serine  (cytosol)
   Genes: Clostridiales_incertae_sedis_nov_ERR2221176.RAST.CDS.1651 or Clostridiales_incertae_sedis_nov_ERR2221176.RAST.CDS.3542 or Clostridiales_incertae_sedis_nov_ERR2221176.RAST.CDS.1811 or Clostridiales_incertae_sedis_nov_ERR2221176.RAST.CDS.1438

51. Lysophospholipase L1 (2-acylglycerophosphotidate, n-C14:0), EC 3.1.1.5
   1-tetradecanoyl-sn-glycerol 3-phosphate + Water => Glycerol 3-phosphate + proton + tetradecanoate (n-C14:0)  (cytosol)
   Genes: Clostridiales_incertae_sedis_nov_ERR2221176.RAST.CDS.2843
   MetaNetX MNXR3270

52. Lysophospholipase L1 (2-acylglycerophosphotidate, n-C16:1), EC 3.1.1.5
   1-hexadec-9-enoyl-sn-glycerol 3-phosphate + Water => Glycerol 3-phosphate + proton + Hexadecenoate (n-C16:1)  (cytosol)
   Genes: Clostridiales_incertae_sedis_nov_ERR2221176.RAST.CDS.2843
   MetaNetX MNXR80380

53. Lysophospholipase L1 (2-acylglycerophosphotidate, n-C18:0), EC 3.1.1.5
   1-octadecanoyl-sn-glycerol 3-phosphate + Water => Glycerol 3-phosphate + proton + octadecanoate (n-C18:0)  (cytosol)
   Genes: Clostridiales_incertae_sedis_nov_ERR2221176.RAST.CDS.2843
   MetaNetX MNXR69336

54. Lysophospholipase L1 (2-acylglycerophosphotidate, n-C18:1), EC 3.1.1.5
   1-octadec-11-enoyl-sn-glycerol 3-phosphate + Water => Glycerol 3-phosphate + proton + octadecenoate (n-C18:1)  (cytosol)
   Genes: Clostridiales_incertae_sedis_nov_ERR2221176.RAST.CDS.2843
   MetaNetX MNXR69337

55. Lysophospholipase L1 (2-acylglycerophosphoethanolamine, n-C12:0), EC 3.1.1.5
   1-Acyl-sn-glycero-3-phosphoethanolamine (n-C12:0) + Water => laurate + sn-Glycero-3-phosphoethanolamine + proton  (cytosol)
   Genes: Clostridiales_incertae_sedis_nov_ERR2221176.RAST.CDS.2843
   MetaNetX MNXR94194

56. Glycerophosphodiester phosphodiesterase (Glycerophosphoethanolamine), EC 3.1.4.46
   sn-Glycero-3-phosphoethanolamine + Water => Ethanolamine + Glycerol 3-phosphate + proton  (cytosol)
   Genes: Clostridiales_incertae_sedis_nov_ERR2221176.RAST.CDS.3542 or Clostridiales_incertae_sedis_nov_ERR2221176.RAST.CDS.1651 or Clostridiales_incertae_sedis_nov_ERR2221176.RAST.CDS.1438 or Clostridiales_incertae_sedis_nov_ERR2221176.RAST.CDS.1811
   MetaNetX MNXR2803

57. Lysophospholipase L1 (2-acylglycerophosphoethanolamine, n-C14:0), EC 3.1.1.5
   1-Acyl-sn-glycero-3-phosphoethanolamine (n-C14:0) + Water => sn-Glycero-3-phosphoethanolamine + proton + tetradecanoate (n-C14:0)  (cytosol)
   Genes: Clostridiales_incertae_sedis_nov_ERR2221176.RAST.CDS.2843
   MetaNetX MNXR3277

58. Lysophospholipase L1 (2-acylglycerophosphoethanolamine, n-C14:1), EC 3.1.1.5
   1-Acyl-sn-glycero-3-phosphoethanolamine (n-C14:1) + Water => sn-Glycero-3-phosphoethanolamine + proton + tetradecenoate (n-C14:1)  (cytosol)
   Genes: Clostridiales_incertae_sedis_nov_ERR2221176.RAST.CDS.2843
   MetaNetX MNXR94195

59. Lysophospholipase L1 (2-acylglycerophosphoethanolamine, n-C16:0), EC 3.1.1.5
   1-Acyl-sn-glycero-3-phosphoethanolamine (n-C16:0) + Water => sn-Glycero-3-phosphoethanolamine + proton + Hexadecanoate (n-C16:0)  (cytosol)
   Genes: Clostridiales_incertae_sedis_nov_ERR2221176.RAST.CDS.2843
   MetaNetX MNXR3279

60. Lysophospholipase L1 (2-acylglycerophosphoethanolamine, n-C16:1), EC 3.1.1.5
   1-Acyl-sn-glycero-3-phosphoethanolamine (n-C16:1) + Water => sn-Glycero-3-phosphoethanolamine + proton + Hexadecenoate (n-C16:1)  (cytosol)
   Genes: Clostridiales_incertae_sedis_nov_ERR2221176.RAST.CDS.2843
   MetaNetX MNXR94196

61. Lysophospholipase L1 (2-acylglycerophosphoglycerol, n-C12:0), EC 3.1.1.5
   1-Acyl-sn-glycero-3-phosphoglycerol (n-C12:0) + Water => laurate + Glycerophosphoglycerol + proton  (cytosol)
   Genes: Clostridiales_incertae_sedis_nov_ERR2221176.RAST.CDS.2843
   MetaNetX MNXR94197

62. Glycerophosphodiester phosphodiesterase (Glycerophosphoglycerol), EC 3.1.4.46
   Glycerophosphoglycerol + Water => Glycerol 3-phosphate + Glycerol + proton  (cytosol)
   Genes: Clostridiales_incertae_sedis_nov_ERR2221176.RAST.CDS.1651 or Clostridiales_incertae_sedis_nov_ERR2221176.RAST.CDS.3542 or Clostridiales_incertae_sedis_nov_ERR2221176.RAST.CDS.1811 or Clostridiales_incertae_sedis_nov_ERR2221176.RAST.CDS.1438
   MetaNetX MNXR69183

63. Lysophospholipase L1 (2-acylglycerophosphoglycerol, n-C14:0), EC 3.1.1.5
   1-Acyl-sn-glycero-3-phosphoglycerol (n-C14:0) + Water => Glycerophosphoglycerol + proton + tetradecanoate (n-C14:0)  (cytosol)
   Genes: Clostridiales_incertae_sedis_nov_ERR2221176.RAST.CDS.2843
   MetaNetX MNXR94198

64. Lysophospholipase L1 (2-acylglycerophosphoglycerol, n-C14:1), EC 3.1.1.5
   1-Acyl-sn-glycero-3-phosphoglycerol (n-C14:1) + Water => Glycerophosphoglycerol + proton + tetradecenoate (n-C14:1)  (cytosol)
   Genes: Clostridiales_incertae_sedis_nov_ERR2221176.RAST.CDS.2843
   MetaNetX MNXR94199

65. Lysophospholipase L1 (2-acylglycerophosphoglycerol, n-C16:0), EC 3.1.1.5
   1-Acyl-sn-glycero-3-phosphoglycerol (n-C16:0) + Water => Glycerophosphoglycerol + proton + Hexadecanoate (n-C16:0)  (cytosol)
   Genes: Clostridiales_incertae_sedis_nov_ERR2221176.RAST.CDS.2843
   MetaNetX MNXR94200

66. Lysophospholipase L1 (2-acylglycerophosphoglycerol, n-C16:1), EC 3.1.1.5
   1-Acyl-sn-glycero-3-phosphoglycerol (n-C16:1) + Water => Glycerophosphoglycerol + proton + Hexadecenoate (n-C16:1)  (cytosol)
   Genes: Clostridiales_incertae_sedis_nov_ERR2221176.RAST.CDS.2843
   MetaNetX MNXR94201

67. Lysophospholipase L1 (2-acylglycerophosphoglycerol, n-C18:0), EC 3.1.1.5
   1-Acyl-sn-glycero-3-phosphoglycerol (n-C18:0) + Water => Glycerophosphoglycerol + proton + octadecanoate (n-C18:0)  (cytosol)
   Genes: Clostridiales_incertae_sedis_nov_ERR2221176.RAST.CDS.2843
   MetaNetX MNXR94202

68. Lysophospholipase L1 (2-acylglycerophosphoglycerol, n-C18:1), EC 3.1.1.5
   1-Acyl-sn-glycero-3-phosphoglycerol (n-C18:1) + Water => Glycerophosphoglycerol + proton + octadecenoate (n-C18:1)  (cytosol)
   Genes: Clostridiales_incertae_sedis_nov_ERR2221176.RAST.CDS.2843
   MetaNetX MNXR69346

69. Lysophospholipase L2 (2-acylglycerophosphotidate, n-C12:0), EC 3.1.1.5
   2-dodecanoyl-sn-glycerol 3-phosphate + Water => laurate + Glycerol 3-phosphate + 2 proton  (cytosol)
   Genes: Clostridiales_incertae_sedis_nov_ERR2221176.RAST.CDS.2843
   MetaNetX MNXR69347

70. Lysophospholipase L2 (2-acylglycerophosphotidate, n-C14:0), EC 3.1.1.5
   2-tetradecanoyl-sn-glycerol 3-phosphate + Water => Glycerol 3-phosphate + 2 proton + tetradecanoate (n-C14:0)  (cytosol)
   Genes: Clostridiales_incertae_sedis_nov_ERR2221176.RAST.CDS.2843
   MetaNetX MNXR69348

71. Lysophospholipase L2 (2-acylglycerophosphotidate, n-C14:1), EC 3.1.1.5
   2-tetradec-7-enoyl-sn-glycerol 3-phosphate + Water => Glycerol 3-phosphate + 2 proton + tetradecenoate (n-C14:1)  (cytosol)
   Genes: Clostridiales_incertae_sedis_nov_ERR2221176.RAST.CDS.2843
   MetaNetX MNXR69349

72. Lysophospholipase L2 (2-acylglycerophosphotidate, n-C16:0), EC 3.1.1.5
   2-hexadecanoyl-sn-glycerol 3-phosphate + Water => Glycerol 3-phosphate + 2 proton + Hexadecanoate (n-C16:0)  (cytosol)
   Genes: Clostridiales_incertae_sedis_nov_ERR2221176.RAST.CDS.2843
   MetaNetX MNXR83224

73. Lysophospholipase L2 (2-acylglycerophosphotidate, n-C16:1), EC 3.1.1.5
   2-hexadec-9-enoyl-sn-glycerol 3-phosphate + Water => Glycerol 3-phosphate + 2 proton + Hexadecenoate (n-C16:1)  (cytosol)
   Genes: Clostridiales_incertae_sedis_nov_ERR2221176.RAST.CDS.2843
   MetaNetX MNXR80385

74. Lysophospholipase L2 (2-acylglycerophosphotidate, n-C18:0), EC 3.1.1.5
   2-octadecanoyl-sn-glycerol 3-phosphate + Water => Glycerol 3-phosphate + 2 proton + octadecanoate (n-C18:0)  (cytosol)
   Genes: Clostridiales_incertae_sedis_nov_ERR2221176.RAST.CDS.2843
   MetaNetX MNXR83225

75. Lysophospholipase L2 (2-acylglycerophosphotidate, n-C18:1), EC 3.1.1.5
   2-octadec-11-enoyl-sn-glycerol 3-phosphate + Water => Glycerol 3-phosphate + 2 proton + octadecenoate (n-C18:1)  (cytosol)
   Genes: Clostridiales_incertae_sedis_nov_ERR2221176.RAST.CDS.2843
   MetaNetX MNXR69352

76. Lysophospholipase L2 (2-acylglycerophosphoethanolamine, n-C12:0), EC 3.1.1.5
   2-Acyl-sn-glycero-3-phosphoethanolamine (n-C12:0) + Water => laurate + sn-Glycero-3-phosphoethanolamine + proton  (cytosol)
   Genes: Clostridiales_incertae_sedis_nov_ERR2221176.RAST.CDS.2843
   MetaNetX MNXR94217

77. Lysophospholipase L2 (2-acylglycerophosphoethanolamine, n-C14:0), EC 3.1.1.5
   2-Acyl-sn-glycero-3-phosphoethanolamine (n-C14:0) + Water => sn-Glycero-3-phosphoethanolamine + proton + tetradecanoate (n-C14:0)  (cytosol)
   Genes: Clostridiales_incertae_sedis_nov_ERR2221176.RAST.CDS.2843
   MetaNetX MNXR3312

78. Lysophospholipase L2 (2-acylglycerophosphoethanolamine, n-C14:1), EC 3.1.1.5
   2-Acyl-sn-glycero-3-phosphoethanolamine (n-C14:1) + Water => sn-Glycero-3-phosphoethanolamine + proton + tetradecenoate (n-C14:1)  (cytosol)
   Genes: Clostridiales_incertae_sedis_nov_ERR2221176.RAST.CDS.2843
   MetaNetX MNXR94218

79. Lysophospholipase L2 (2-acylglycerophosphoethanolamine, n-C16:0), EC 3.1.1.5
   2-Acyl-sn-glycero-3-phosphoethanolamine (n-C16:0) + Water => sn-Glycero-3-phosphoethanolamine + proton + Hexadecanoate (n-C16:0)  (cytosol)
   Genes: Clostridiales_incertae_sedis_nov_ERR2221176.RAST.CDS.2843
   MetaNetX MNXR69370

80. Lysophospholipase L2 (2-acylglycerophosphoethanolamine, n-C16:1), EC 3.1.1.5
   2-Acyl-sn-glycero-3-phosphoethanolamine (n-C16:1) + Water => sn-Glycero-3-phosphoethanolamine + proton + Hexadecenoate (n-C16:1)  (cytosol)
   Genes: Clostridiales_incertae_sedis_nov_ERR2221176.RAST.CDS.2843
   MetaNetX MNXR94219

81. Lysophospholipase L2 (2-acylglycerophosphoethanolamine, n-C18:0), EC 3.1.1.5
   2-Acyl-sn-glycero-3-phosphoethanolamine (n-C18:0) + Water => sn-Glycero-3-phosphoethanolamine + proton + octadecanoate (n-C18:0)  (cytosol)
   Genes: Clostridiales_incertae_sedis_nov_ERR2221176.RAST.CDS.2843
   MetaNetX MNXR69371

82. Lysophospholipase L2 (2-acylglycerophosphoethanolamine, n-C18:1), EC 3.1.1.5
   2-Acyl-sn-glycero-3-phosphoethanolamine (n-C18:1) + Water => sn-Glycero-3-phosphoethanolamine + proton + octadecenoate (n-C18:1)  (cytosol)
   Genes: Clostridiales_incertae_sedis_nov_ERR2221176.RAST.CDS.2843
   MetaNetX MNXR94220

83. Lysophospholipase L2 (2-acylglycerophosphoglycerol, n-C12:0), EC 3.1.1.5
   2-Acyl-sn-glycero-3-phosphoglycerol (n-C12:0) + Water => laurate + Glycerophosphoglycerol + proton  (cytosol)
   Genes: Clostridiales_incertae_sedis_nov_ERR2221176.RAST.CDS.2843
   MetaNetX MNXR94221

84. Lysophospholipase L2 (2-acylglycerophosphoglycerol, n-C14:0), EC 3.1.1.5
   2-Acyl-sn-glycero-3-phosphoglycerol (n-C14:0) + Water => Glycerophosphoglycerol + proton + tetradecanoate (n-C14:0)  (cytosol)
   Genes: Clostridiales_incertae_sedis_nov_ERR2221176.RAST.CDS.2843
   MetaNetX MNXR94222

85. Lysophospholipase L2 (2-acylglycerophosphoglycerol, n-C14:1), EC 3.1.1.5
   2-Acyl-sn-glycero-3-phosphoglycerol (n-C14:1) + Water => Glycerophosphoglycerol + proton + tetradecenoate (n-C14:1)  (cytosol)
   Genes: Clostridiales_incertae_sedis_nov_ERR2221176.RAST.CDS.2843
   MetaNetX MNXR94223

86. Lysophospholipase L2 (2-acylglycerophosphoglycerol, n-C16:0), EC 3.1.1.5
   2-Acyl-sn-glycero-3-phosphoglycerol (n-C16:0) + Water => Glycerophosphoglycerol + proton + Hexadecanoate (n-C16:0)  (cytosol)
   Genes: Clostridiales_incertae_sedis_nov_ERR2221176.RAST.CDS.2843
   MetaNetX MNXR94224

87. Lysophospholipase L2 (2-acylglycerophosphoglycerol, n-C16:1), EC 3.1.1.5
   2-Acyl-sn-glycero-3-phosphoglycerol (n-C16:1) + Water => Glycerophosphoglycerol + proton + Hexadecenoate (n-C16:1)  (cytosol)
   Genes: Clostridiales_incertae_sedis_nov_ERR2221176.RAST.CDS.2843
   MetaNetX MNXR94225

88. Lysophospholipase L2 (2-acylglycerophosphoglycerol, n-C18:0), EC 3.1.1.5
   2-Acyl-sn-glycero-3-phosphoglycerol (n-C18:0) + Water => Glycerophosphoglycerol + proton + octadecanoate (n-C18:0)  (cytosol)
   Genes: Clostridiales_incertae_sedis_nov_ERR2221176.RAST.CDS.2843
   MetaNetX MNXR94226

89. Lysophospholipase L2 (2-acylglycerophosphoglycerol, n-C18:1), EC 3.1.1.5
   2-Acyl-sn-glycero-3-phosphoglycerol (n-C18:1) + Water => Glycerophosphoglycerol + proton + octadecenoate (n-C18:1)  (cytosol)
   Genes: Clostridiales_incertae_sedis_nov_ERR2221176.RAST.CDS.2843
   MetaNetX MNXR94227

90. Malonyl-ACP synthase
   Acetoacetyl-ACP + Carbon dioxide + Coenzyme A => Acetyl-CoA + proton + Malonyl-[acyl-carrier protein]  (cytosol)
   Genes: Clostridiales_incertae_sedis_nov_ERR2221176.RAST.CDS.1039
   MetaNetX MNXR3153

91. apolipoprotein N acyl transferase, EC 2.3.1.-
   Acetyl-CoA + Water + 2,3,4,5-Tetrahydrodipicolinate <=> N Acetyl L 2 amino 6 oxopimelate + Coenzyme A  (cytosol)
   Genes: Clostridiales_incertae_sedis_nov_ERR2221176.RAST.CDS.3873 or Clostridiales_incertae_sedis_nov_ERR2221176.RAST.CDS.2581
   MetaNetX MNXR7835

Genes: Clostridiales_incertae_sedis_nov_ERR2221176.RAST.CDS.2500, Clostridiales_incertae_sedis_nov_ERR2221176.RAST.CDS.1839, Clostridiales_incertae_sedis_nov_ERR2221176.RAST.CDS.1620, Clostridiales_incertae_sedis_nov_ERR2221176.RAST.CDS.3873, Clostridiales_incertae_sedis_nov_ERR2221176.RAST.CDS.2581, Clostridiales_incertae_sedis_nov_ERR2221176.RAST.CDS.3707, Clostridiales_incertae_sedis_nov_ERR2221176.RAST.CDS.1115, Clostridiales_incertae_sedis_nov_ERR2221176.RAST.CDS.1116, Clostridiales_incertae_sedis_nov_ERR2221176.RAST.CDS.1040, Clostridiales_incertae_sedis_nov_ERR2221176.RAST.CDS.602, Clostridiales_incertae_sedis_nov_ERR2221176.RAST.CDS.1120, Clostridiales_incertae_sedis_nov_ERR2221176.RAST.CDS.3614, Clostridiales_incertae_sedis_nov_ERR2221176.RAST.CDS.2597, Clostridiales_incertae_sedis_nov_ERR2221176.RAST.CDS.1651, Clostridiales_incertae_sedis_nov_ERR2221176.RAST.CDS.3542, Clostridiales_incertae_sedis_nov_ERR2221176.RAST.CDS.1811, Clostridiales_incertae_sedis_nov_ERR2221176.RAST.CDS.1438, Clostridiales_incertae_sedis_nov_ERR2221176.RAST.CDS.2843, Clostridiales_incertae_sedis_nov_ERR2221176.RAST.CDS.1039, Clostridiales_incertae_sedis_nov_ERR2221176.RAST.CDS.3867